Purine synthesis in Succiniclasticum ruminis DSM 11005
Subsystem of AGORA2 Succiniclasticum ruminis DSM 11005, a genome-scale metabolic model of Succiniclasticum ruminis DSM 11005, version 2.01. It holds 11 reactions and 11 genes.

1. adenylsuccinate lyase, EC 4.3.2.2
   N6-(1,2-Dicarboxyethyl)-AMP <-> AMP + Fumarate  (cytosol)
   Genes: BLQ46_RS00205

2. adenylosuccinate lyase, EC 4.3.2.2
   (S)-2-[5-Amino-1-(5-phospho-D-ribosyl)imidazole-4-carboxamido]succinate <-> 5-Amino-1-(5-Phospho-D-ribosyl)imidazole-4-carboxamide + Fumarate  (cytosol)
   Genes: BLQ46_RS00205

3. Phosphoribosylaminoimidazolecarboxamide Formyltransferase, EC 2.1.2.3
   10-Formyltetrahydrofolate + 5-Amino-1-(5-Phospho-D-ribosyl)imidazole-4-carboxamide <-> 5-Formamido-1-(5-phospho-D-ribosyl)imidazole-4-carboxamide + 5,6,7,8-Tetrahydrofolate  (cytosol)
   Genes: (BLQ46_RS07610 or BLQ46_RS06890) and (BLQ46_RS06890 or BLQ46_RS07610)

4. IMP Cyclohydrolase, EC 2.1.2.3, 3.5.4.10
   H2O + IMP <-> 5-Formamido-1-(5-phospho-D-ribosyl)imidazole-4-carboxamide  (cytosol)
   Genes: (BLQ46_RS06890 or BLQ46_RS07610) and (BLQ46_RS06890 or BLQ46_RS07610)

5. Glutamine Phosphoribosyldiphosphate Amidotransferase, EC 2.4.2.14
   L-glutamine + H2O + 5-Phospho-alpha-D-ribose 1-diphosphate -> L-glutamate + Diphosphate + 5-Phospho-beta-D-ribosylamine  (cytosol)
   Genes: BLQ46_RS06560 or BLQ46_RS07535

6. phosphoribosylglycinamide synthetase, EC 6.3.4.13
   ATP + Glycine + 5-Phospho-beta-D-ribosylamine -> ADP + N1-(5-Phospho-D-ribosyl)glycinamide + H+ + phosphate  (cytosol)
   Genes: BLQ46_RS07615

7. phosphoribosylglycinamide formyltransferase, irreversible, EC 2.1.2.2
   10-Formyltetrahydrofolate + N1-(5-Phospho-D-ribosyl)glycinamide -> N2-Formyl-N1-(5-phospho-D-ribosyl)glycinamide + H+ + 5,6,7,8-Tetrahydrofolate  (cytosol)
   Genes: BLQ46_RS07605

8. Phosphoribosylformylglycinamidine Synthase, EC 6.3.5.3
   ATP + N2-Formyl-N1-(5-phospho-D-ribosyl)glycinamide + L-glutamine + H2O -> ADP + 2-(Formamido)-N1-(5-phospho-D-ribosyl)acetamidine + L-glutamate + H+ + phosphate  (cytosol)
   Genes: unknown gene and BLQ46_RS10660 and BLQ46_RS10660

9. phosphoribosylaminoimidazole synthase, EC 6.3.3.1
   ATP + 2-(Formamido)-N1-(5-phospho-D-ribosyl)acetamidine -> ADP + 5-amino-1-(5-phospho-D-ribosyl)imidazole + 2 H+ + phosphate  (cytosol)
   Genes: BLQ46_RS07600

10. Phosphoribosylaminoimidazole carboxylase, EC 4.1.1.21
   5-amino-1-(5-phospho-D-ribosyl)imidazole + ATP + Bicarbonate -> 5-amino-1-(5-phospho-D-ribosyl)imidazole-4-carboxylate + ADP + H+ + phosphate  (cytosol)
   Genes: unknown gene and BLQ46_RS07595

11. phosphoribosylaminoimidazolesuccinocarboxamide synthase, EC 6.3.2.6
   5-amino-1-(5-phospho-D-ribosyl)imidazole-4-carboxylate + L-aspartate + ATP -> (S)-2-[5-Amino-1-(5-phospho-D-ribosyl)imidazole-4-carboxamido]succinate + ADP + H+ + phosphate  (cytosol)
   Genes: BLQ46_RS12355